A KEGG organism pathway
Organism: Corynebacterium kutscheri (Prokaryotes > Bacteria > Actinomycetota > Corynebacterium)
The steps and any description are KEGG's general ones. This genome's genes are matched to them by orthology.

Genes
  secY (UL82_01815): protein translocase subunit secY/sec61 alpha [K03076]
  secE (UL82_01415): preprotein translocase, SecE subunit [K03073]
  UL82_05525: protein translocase, SecG subunit [K03075]
  secD (UL82_05840): protein-export membrane protein, SecD/SecF family [K03072]
  secF (UL82_05835): protein-export membrane protein SecF [K03074]
  UL82_05845: preprotein translocase, YajC subunit [K03210]
  UL82_10180: membrane protein insertase, YidC/Oxa1 family, C-terminal domain [K03217]
  UL82_10780: preprotein translocase subunit YidC [K03217]
  secA1 (UL82_02440): preprotein translocase, SecA subunit [K03070; EC 7.4.2.8]
  secA2 (UL82_04960): accessory Sec system translocase SecA2, Actinobacterial type [K03070; EC 7.4.2.8]
  ffh (UL82_06630): signal recognition particle subunit FFH/SRP54 (srp54) [K03106; EC 3.6.5.4]
  UL82_00695: Bacterial small signal recognition particle RNA [K01983]
  UL82_06645: signal recognition particle-docking protein FtsY [K03110]
  UL82_05165: twin arginine-targeting protein translocase, TatA/E family [K03116]
  UL82_07705: twin arginine-targeting protein translocase TatB [K03117]
  tatC (UL82_05160): twin arginine targeting protein translocase subunit TatC [K03118]
  lepB (UL82_06575): signal peptidase I [K03100; EC 3.4.21.89]
  lspA (UL82_06900): lipoprotein signal peptidase [K03101; EC 3.4.23.36]

This pathway is Protein export - Corynebacterium kutscheri.
KEGG pathway cku03060
Class: Genetic Information Processing > Folding, sorting and degradation
